MapMan bin: RNA processing > pre-mRNA splicing > intron-lariat-RNA degrading > intron-lariat-RNA degrading enzyme (DBR1)
Species: Sorghum bicolor
Database: MapMan bin assignment (PLAZA 5.0)
Identifier: 16.2.8.1
Parent bin: RNA processing > pre-mRNA splicing > intron-lariat-RNA degrading

Genes assigned to this bin (1):
- LOC110431703 (lariat debranching enzyme)
